KBase model GCF_000011205.1: Oxidative Phosphorylation
Organism: Sulfurisphaera tokodaii str. 7
12 reactions and 15 genes.
The model file names no subsystems; reactions are grouped by the subsystem or pathway that their identifiers have in BiGG, VMH, KEGG or MetaCyc, so a group may be only a fragment of its pathway.

1. succinate dehyrdogenase (rxn10126_c0)
   FADH2 + Ubiquinone-8 -> FAD + H+ + Ubiquinol-8  (cytosol)
   Genes: (STK_RS02855 and STK_RS02850) or STK_RS02865

2. Glucose dehydrogenase (ubiquinone-8 as acceptor) (rxn10116_c0)
   H2O [cytosol] + D-Glucose [cytosol] + Ubiquinone-8 [extracellular space] -> H+ [cytosol] + GLCN [cytosol] + Ubiquinol-8 [extracellular space]
   Genes: STK_RS13225

3. formate dehydrogenase (quinone-8: 2 protons) (rxn10114_c0), EC 1.2.2.1
   Formate [cytosol] + 3 H+ [cytosol] + Ubiquinone-8 [cytosol] -> CO2 [cytosol] + 2 H+ [extracellular space] + Ubiquinol-8 [cytosol]
   Genes: fdhF

4. Nitrate reductase (Ubiquinol-8) (rxn10120_c0), EC 1.7.99.4
   2 H+ [cytosol] + Nitrate [cytosol] + Ubiquinol-8 [cytosol] -> H2O [cytosol] + 2 H+ [extracellular space] + Nitrite [cytosol] + Ubiquinone-8 [cytosol]
   Genes: cbsA

5. Nitrate reductase (Menaquinol-8) (rxn10121_c0)
   2 H+ [cytosol] + Nitrate [cytosol] + Menaquinol 8 [cytosol] <-> H2O [cytosol] + 2 H+ [extracellular space] + Nitrite [cytosol] + Menaquinone 8 [cytosol]
   Genes: cbsA

6. Trimethylamine N-oxide reductase (menaquinol 8) (rxn09313_c0)
   H+ + (CH3)3NO + Menaquinol 8 <-> H2O + (CH3)3N + Menaquinone 8  (cytosol)
   Genes: STK_RS03600

7. Trimethylamine N-oxide reductase (demethylmenaquinol 8) (rxn09315_c0)
   H+ + (CH3)3NO + 2-Demethylmenaquinol 8 <-> H2O + (CH3)3N + 2-Demethylmenaquinone 8  (cytosol)
   Genes: STK_RS03600

8. quinone reductase (rxn08976_c0), EC 1.6.5.2, 1.6.5.3
   NADH + H+ + 2-Demethylmenaquinone 8 -> NAD + 2-Demethylmenaquinol 8  (cytosol)
   Genes: STK_RS10440

9. Dimethyl sulfoxide reductase (Demethylmenaquinol 8) (rxn08356_c0)
   DMSO + 2-Demethylmenaquinol 8 <-> H2O + Methyl sulfide + 2-Demethylmenaquinone 8  (cytosol)
   Genes: STK_RS03600

10. Dimethyl sulfoxide reductase (Menaquinol 8) (rxn08354_c0)
   DMSO + Menaquinol 8 <-> H2O + Methyl sulfide + Menaquinone 8  (cytosol)
   Genes: STK_RS03600

11. NADH dehydrogenase (menaquinone-8 & 0 protons) (rxn08971_c0), EC 1.6.5.3
   NADH + H+ + Menaquinone 8 -> NAD + Menaquinol 8  (cytosol)
   Genes: STK_RS10440

12. cytochrome oxidase bd (menaquinol-8: 2 protons) (rxn10806_c0)
   0.5 O2 [cytosol] + 2 H+ [cytosol] + Menaquinol 8 [cytosol] -> H2O [cytosol] + 2 H+ [extracellular space] + Menaquinone 8 [cytosol]
   Genes: (STK_RS09310 and soxC and STK_RS00575) or (STK_RS00695 and soxL2 and STK_RS00570) or STK_RS02860